MapMan bin: Photosynthesis > photophosphorylation > photosystem II > photosynthetic acclimation > non-photochemical quenching (NPQ)
Species: Citrus clementina
Database: MapMan bin assignment (PLAZA 5.0)
Identifier: 1.1.1.5.3
Parent bin: Photosynthesis > photophosphorylation > photosystem II > photosynthetic acclimation
Child terms with annotated genes: Photosynthesis > photophosphorylation > photosystem II > photosynthetic acclimation > non-photochemical quenching (NPQ) > qE/qZ-type quenching (6); Photosynthesis > photophosphorylation > photosystem II > photosynthetic acclimation > non-photochemical quenching (NPQ) > qH-type antenna quenching (2)

Photosynthesis > photophosphorylation > photosystem II > photosynthetic acclimation > non-photochemical quenching (NPQ) > qE/qZ-type quenching (6):
LOC18041811, LOC18049272, LOC18036921, LOC18036737, LOC18042569, Ciclev10033693m.g

Photosynthesis > photophosphorylation > photosystem II > photosynthetic acclimation > non-photochemical quenching (NPQ) > qH-type antenna quenching (2):
LOC18054300, LOC18050542
